Organism: Manihot esculenta
Source: MapMan bin assignment (MapMan store resource 540)

Genes assigned to this bin (2):
- LOC110609227 (translation initiation factor eIF-2B subunit delta)
- LOC110615914 (translation initiation factor eIF-2B subunit delta)

MapMan bin: Protein biosynthesis > translation initiation > Pre-Initiation Complex (PIC) module > eIF2 Met-tRNA binding factor activity > eIF2B GDP recycling complex > component eIF2B-delta
Identifier: 17.3.1.2.4.4
Parent bin: Protein biosynthesis > translation initiation > Pre-Initiation Complex (PIC) module > eIF2 Met-tRNA binding factor activity > eIF2B GDP recycling complex
